A KEGG organism pathway
Organism: Methanobacterium alkalithermotolerans (Prokaryotes > Archaea > Methanobacteriota > Methanobacterium)
The steps and any description are KEGG's general ones. This genome's genes are matched to them by orthology.

[Reactions]
* 1D-myo-Inositol 3-phosphate => myo-Inositol. 1D-myo-Inositol 3-phosphate + H2O <=> myo-Inositol + Orthophosphate (R01187, EC 3.1.3.25). Catalysed by myo-inositol-1(or 4)-monophosphatase: HYG87_03650.
* Inositol 1-phosphate => myo-Inositol. Inositol 1-phosphate + H2O <=> myo-Inositol + Orthophosphate (R01185, EC 3.1.3.25). Catalysed by myo-inositol-1(or 4)-monophosphatase: HYG87_03650.
* Glycerone phosphate => D-Glyceraldehyde 3-phosphate. D-Glyceraldehyde 3-phosphate <=> Glycerone phosphate (R01015, EC 5.3.1.1). Catalysed by triosephosphate isomerase (TIM): tpiA (HYG87_04300).
* myo-Inositol 4-phosphate => myo-Inositol. myo-Inositol 4-phosphate + H2O <=> myo-Inositol + Orthophosphate (R01186, EC 3.1.3.25). Catalysed by myo-inositol-1(or 4)-monophosphatase: HYG87_03650.
* D-Glucose 6-phosphate <=> 1D-myo-Inositol 3-phosphate (R07324, EC 5.5.1.4). Catalysed by myo-inositol-1-phosphate synthase: HYG87_04665.

The pathway described above: Inositol phosphate metabolism - Methanobacterium alkalithermotolerans
KEGG pathway meme00562
Class: Metabolism > Carbohydrate metabolism
